RNA processing > RNA modification > tRNA methylation > tRNA guanosine-methyltransferase (TRM10)
Brassica napus, MapMan bin assignment (PLAZA 5.0)

Identifier: 16.5.7.11
Parent bin: RNA processing > RNA modification > tRNA methylation

Genes assigned to this bin (4):
- A06p44860
- A09p23180
- C07p31340
- C09p29920
